2-dehydro-3-deoxy-D-gluconate degradation in Klebsiella michiganensis KCTC 1686

Class: Carbohydrate acid metabolism. Proteins placed by automatic annotation (unreviewed entries).

Sub-pathway: D-glyceraldehyde 3-phosphate and pyruvate from 2-dehydro-3-deoxy-D-gluconate
Step 2 of 2: 2-dehydro-3-deoxy-phosphogluconate aldolase (EC 4.1.2.14); 2-dehydro-3-deoxy-phosphogluconate/2-dehydro-3-deoxy-6-phosphogalactonate aldolase (EC 4.1.2.55). Genes: KOX_23850 (A0A0H3HIS2)
  2-dehydro-3-deoxy-6-phospho-D-gluconate = D-glyceraldehyde 3-phosphate + pyruvate [RHEA:17089]
